Tyrosine metabolism in Staphylococcus capitis SK14
Subsystem of AGORA2 Staphylococcus capitis SK14, a genome-scale metabolic model of Staphylococcus capitis SK14, version 2.01. It holds 9 reactions and 12 genes.

1. 3, 4-Dihydroxyphenylethyleneglycol:NAD+ Oxidoreductase (34DHOXPEGOX), EC 1.1.1.1
   3,4-Dihydroxymandelaldehyde + proton + Nicotinamide adenine dinucleotide - reduced ⇌ 3,4-Dihydroxyphenylethyleneglycol + Nicotinamide adenine dinucleotide  (cytosol)
   Genes: WP_002432333.1 or WP_002432801.1
   Rhea 31150; KEGG R04880; MetaNetX MNXR94833

2. 3-Hydroxy-L-Tyrosine Carboxy-Lyase (3HLYTCL), EC 4.1.1.28
   L-dopa + proton → Carbon dioxide + Dopamine  (cytosol)
   Genes: 553212.3.2250.peg
   MetaNetX MNXR94896

3. 2-oxo-hept-3-ene-1,7-dioate hydratase (OHEDH), EC 4.2.1.-
   2-Oxohept-3-ene-1,7-dioate + Water → 2,4-Dihydroxyhept-2-enedioate  (cytosol)
   Genes: STACA0001_RS06065
   MetaNetX MNXR83522

4. prephenate dehydrogenase (PPND), EC 1.3.1.12
   Nicotinamide adenine dinucleotide + Prephenate → 3-(4-hydroxyphenyl)pyruvate + Carbon dioxide + Nicotinamide adenine dinucleotide - reduced  (cytosol)
   Genes: 553212.3.922_15.peg
   MetaNetX MNXR4402

5. 4-Hydroxyphenylpyruvate:oxygen oxidoreductase (decarboxylating) (34HPPORdc)
   2 3-(4-hydroxyphenyl)pyruvate + O2 → 2 4-hydroxyphenylacetate + 2 Carbon dioxide  (cytosol)
   Genes: WP_002432716.1

6. Tyrosine Transaminase (TYRTA), EC 2.6.1.1, 2.6.1.5, 2.6.1.57, 2.6.1.9
   2-Oxoglutarate + L-tyrosine ⇌ 3-(4-hydroxyphenyl)pyruvate + L-glutamate  (cytosol)
   Genes: 553212.3.1865_21.peg or 553212.3.2008_21.peg or 553212.3.636_17.peg
   KEGG R00734; MetaNetX MNXR105000

7. PrephenateNADP+ oxidoreductase(decarboxylating) (PPND2), EC 1.3.1.13
   Nicotinamide adenine dinucleotide phosphate + Prephenate → 3-(4-hydroxyphenyl)pyruvate + Carbon dioxide + Nicotinamide adenine dinucleotide phosphate - reduced  (cytosol)
   Genes: STACA0001_RS04515 or WP_002433540.1
   MetaNetX MNXR4403

8. ATP:[protein]-L-tyrosine O-phosphotransferase (receptor-type) (PTPT)
   ATP + proton + Protein tyrosine ⇌ Protein Tyrosine Phosphate + ADP  (cytosol)
   Genes: WP_002436956.1

9. L-Tyrosine Carboxy-Lyase (TYRCBOX), EC 4.1.1.25, 4.1.1.28
   proton + L-tyrosine → Carbon dioxide + Tyramine  (cytosol)
   Genes: 553212.3.2250.peg
   KEGG R00736; MetaNetX MNXR104990

Genes: WP_002432333.1, WP_002432801.1, WP_002432716.1, 553212.3.2250.peg, STACA0001_RS06065, 553212.3.922_15.peg, STACA0001_RS04515, WP_002433540.1, WP_002436956.1, 553212.3.1865_21.peg, 553212.3.2008_21.peg, 553212.3.636_17.peg